MapMan bin: RNA processing > RNA 3'-end processing > mRNA polyadenylation > Cleavage and Polyadenylation Specificity Factor (CPSF) complex > component CPSF160/Yhh1
Species: Saccharum spontaneum
Database: MapMan bin assignment (PLAZA 5.0)
Identifier: 16.3.1.2.1
Parent bin: RNA processing > RNA 3'-end processing > mRNA polyadenylation > Cleavage and Polyadenylation Specificity Factor (CPSF) complex

Genes assigned to this bin (1):
- Sspon.05G0013530-2C
